# Vitamin B6 metabolism - Rattus norvegicus (rat)
KEGG pathway rno00750
Organism: Rattus norvegicus (rat) (Eukaryotes > Animals > Mammals > Rodents)
Projected from a reference pathway through KEGG orthologs, so not all of it need apply to this organism.
Class: Metabolism > Metabolism of cofactors and vitamins

## Reactions
2-Oxo-3-hydroxy-4-phosphobutanoate <=> O-Phospho-4-hydroxy-L-threonine. O-Phospho-4-hydroxy-L-threonine + 2-Oxoglutarate <=> 2-Oxo-3-hydroxy-4-phosphobutanoate + L-Glutamate (R05085, EC 2.6.1.52). Catalysed by phosphoserine aminotransferase: Psat1 (293820).
Pyridoxine phosphate => Pyridoxal phosphate. Pyridoxine phosphate + Oxygen <=> Hydrogen peroxide + Pyridoxal phosphate (R00278, EC 1.4.3.5). Catalysed by pyridoxamine 5'-phosphate oxidase: Pnpo (64533).
Pyridoxal => Pyridoxal phosphate. ATP + Pyridoxal <=> ADP + Pyridoxal phosphate (R00174, EC 2.7.1.35). Catalysed by pyridoxine kinase: Pdxkl1 (361819), Pdxk (83578).
Pyridoxal phosphate => Pyridoxal. Pyridoxal phosphate + H2O <=> Pyridoxal + Orthophosphate (R00173, EC 3.1.3.74). Catalysed by pyridoxal phosphatase: Pdxp (727679); pyridoxal phosphate phosphatase PHOSPHO2: Phospho2 (295663).
Pyridoxal => 4-Pyridoxate. Pyridoxal + Oxygen + H2O <=> 4-Pyridoxate + Hydrogen peroxide (R01709, EC 1.2.3.1). Catalysed by aldehyde oxidase: Aox2 (316421), Aox4 (316424), Aox3 (493909), Aox1 (54349).
Pyridoxine <=> Pyridoxal. Pyridoxine + Oxygen <=> Pyridoxal + Hydrogen peroxide (R01711, EC 1.4.3.5). Catalysed by pyridoxamine 5'-phosphate oxidase: Pnpo.
Pyridoxine => Pyridoxine phosphate. ATP + Pyridoxine <=> ADP + Pyridoxine phosphate (R01909, EC 2.7.1.35). Catalysed by pyridoxine kinase: Pdxkl1, Pdxk.
Pyridoxine phosphate => Pyridoxine. Pyridoxine + Orthophosphate <=> Pyridoxine phosphate + H2O (R01911, EC 3.1.3.74). Catalysed by pyridoxal phosphatase: Pdxp; pyridoxal phosphate phosphatase PHOSPHO2: Phospho2.
Pyridoxamine phosphate => Pyridoxal phosphate. Pyridoxamine phosphate + H2O + Oxygen <=> Pyridoxal phosphate + Ammonia + Hydrogen peroxide (R00277, EC 1.4.3.5). Catalysed by pyridoxamine 5'-phosphate oxidase: Pnpo.
Pyridoxamine <=> Pyridoxal. Pyridoxamine + H2O + Oxygen <=> Pyridoxal + Ammonia + Hydrogen peroxide (R01710, EC 1.4.3.5). Catalysed by pyridoxamine 5'-phosphate oxidase: Pnpo.
Pyridoxamine => Pyridoxamine phosphate. ATP + Pyridoxamine <=> ADP + Pyridoxamine phosphate (R02493, EC 2.7.1.35). Catalysed by pyridoxine kinase: Pdxkl1, Pdxk.
Pyridoxamine phosphate => Pyridoxamine. Pyridoxamine + Orthophosphate <=> Pyridoxamine phosphate + H2O (R02494, EC 3.1.3.74). Catalysed by pyridoxal phosphatase: Pdxp; pyridoxal phosphate phosphatase PHOSPHO2: Phospho2.

## Compounds on the reference map, across all species
Pyridoxal phosphate; L-Glutamine; D-Ribose 5-phosphate; D-Glyceraldehyde 3-phosphate; Succinate semialdehyde; Pyridoxal; Glycolaldehyde; D-Erythrose 4-phosphate; Pyridoxine; Pyridoxamine; Pyridoxine phosphate; Pyridoxamine phosphate; 4-Pyridoxate; 4-Pyridoxolactone; 2-(Acetamidomethylene)succinate; 3-Hydroxy-2-methylpyridine-5-carboxylate; 4-Phospho-D-erythronate; 2-(Hydroxymethyl)-4-oxobutanoate; 3-Hydroxy-2-methylpyridine-4,5-dicarboxylate; 2-(Hydroxymethyl)-3-(acetamidomethylene)succinate; 3-Hydroxy-4-hydroxymethyl-2-methylpyridine-5-carboxylate; 2-Methyl-3-hydroxy-5-formylpyridine-4-carboxylate; Isopyridoxal; 5-Pyridoxolactone; 2-Oxo-3-hydroxy-4-phosphobutanoate; O-Phospho-4-hydroxy-L-threonine; 4-Hydroxy-L-threonine; 2-Amino-3-oxo-4-phosphonooxybutyrate; 3-Amino-2-oxopropyl phosphate

## Related pathways
Glycolysis / Gluconeogenesis; Pentose phosphate pathway; Glyoxylate and dicarboxylate metabolism; Butanoate metabolism; Thiamine metabolism

## References
Tazoe M et al. Biosynthesis of vitamin B(6) in rhizobium. J Biol Chem 275:11300-5 (2000) doi:10.1074/jbc.275.15.11300
Yang Y et al. Involvement of the gapA- and epd (gapB)-encoded dehydrogenases in pyridoxal 5'-phosphate coenzyme biosynthesis in Escherichia coli K-12. J Bacteriol 180:4294-9 (1998) PMID:9696782
Yeh JI et al. Multistate binding in pyridoxine 5'-phosphate synthase: 1.96 A crystal structure in complex with 1-deoxy-D-xylulose phosphate. Biochemistry 41:11649-57 (2002) doi:10.1021/bi026292t
Laber B et al. Vitamin B6 biosynthesis: formation of pyridoxine 5'-phosphate from 4-(phosphohydroxy)-L-threonine and 1-deoxy-D-xylulose-5-phosphate by PdxA and PdxJ protein. FEBS Lett 449:45-8 (1999) doi:10.1016/S0014-5793(99)00393-2
Tambasco-Studart M et al. Vitamin B6 biosynthesis in higher plants. Proc Natl Acad Sci U S A 102:13687-92 (2005) doi:10.1073/pnas.0506228102
Nagase T et al. The mll6786 gene encodes a repressor protein controlling the degradation pathway for vitamin B6 in Mesorhizobium loti. FEMS Microbiol Lett 329:116-22 (2012) doi:10.1111/j.1574-6968.2012.02510.x
